MapMan bin: Cell cycle organisation > organelle division > mitochondrion and peroxisome division > mitochondrial fission factor (NETWORK/ELM1)
Species: Schrenkiella parvula
Database: MapMan bin assignment (PLAZA 5.0)
Identifier: 13.6.2.4
Parent bin: Cell cycle organisation > organelle division > mitochondrion and peroxisome division

Genes assigned to this bin (2):
- Sp6g36700
- Sp6g22890
